Nuclear Envelope (NE) Reassembly

Organism: Gallus gallus
Source: Reactome R-GGA-2995410; GO: mitotic nuclear membrane reassembly (GO:0007084)

Inferred computationally, by protein orthology, from the curated human pathway; names of forms and residue numbers follow that pathway's proteins.

References, PMID: 29119545, 23498932

Part of: Mitotic Anaphase
Child pathways:
- Postmitotic nuclear pore complex (NPC) reformation
- Sealing of the nuclear envelope (NE) by ESCRT-III
- Initiation of Nuclear Envelope (NE) Reformation

Members (sub-pathways included) (40): AHCTF1, ANKLE2, CCNB2, CDK1, CHMP2A, CHMP2B, CHMP3, CHMP4B, CHMP4C, CHMP6, CHMP7, IST1, KPNB1, LBR, NDC1, NUP107, NUP133, NUP155, NUP160, NUP188, NUP205, NUP35, NUP37, NUP43, NUP85, NUP93, NUP98, POM121C, RAN, RANGAP1, RCC1, SEC13, SEH1L, SIRT2, SPAST, SUMO1, UBE2I, VPS4A, VRK1, VRK2